Dimethylallyl diphosphate biosynthesis in Xenorhabdus bovienii str. kraussei Quebec

Class: Isoprenoid biosynthesis. Proteins placed by automatic annotation (unreviewed entries).

Sub-pathway: dimethylallyl diphosphate from (2E)-4-hydroxy-3-methylbutenyl diphosphate
Step 1 of 1: 4-hydroxy-3-methylbut-2-enyl diphosphate reductase (EC 1.17.7.4). Genes: ispH (XBKQ1_580027, A0A077PAZ8)
  isopentenyl diphosphate + 2 oxidized [2Fe-2S]-[ferredoxin] + H2O = (2E)-4-hydroxy-3-methylbut-2-enyl diphosphate + 2 reduced [2Fe-2S]-[ferredoxin] + 2 H(+) [RHEA:24488]
  dimethylallyl diphosphate + 2 oxidized [2Fe-2S]-[ferredoxin] + H2O = (2E)-4-hydroxy-3-methylbut-2-enyl diphosphate + 2 reduced [2Fe-2S]-[ferredoxin] + 2 H(+) [RHEA:24825]
